# Alanine, aspartate and glutamate metabolism - Streptococcus parauberis
KEGG pathway stk00250
Organism: Streptococcus parauberis (Prokaryotes > Bacteria > Bacilli > Streptococcus)
The steps and any description are KEGG's general ones. This genome's genes are matched to them by orthology.
Class: Metabolism > Amino acid metabolism

Reactions
  Succinate semialdehyde => Succinate. Succinate semialdehyde + NAD+ + H2O <=> Succinate + NADH + H+ (R00713, EC 1.2.1.16). Catalysed by succinate-semialdehyde dehydrogenase / glutarate-semialdehyde dehydrogenase: STP_0920.
  Succinate semialdehyde => Succinate. Succinate semialdehyde + NADP+ + H2O <=> Succinate + NADPH + H+ (R00714, EC 1.2.1.16, 1.2.1.79). Catalysed by succinate-semialdehyde dehydrogenase / glutarate-semialdehyde dehydrogenase: STP_0920.
  L-Glutamate <=> Ammonia + 2-Oxoglutarate. L-Glutamate + NADP+ + H2O <=> 2-Oxoglutarate + Ammonia + NADPH + H+ (R00248, EC 1.4.1.4). Catalysed by glutamate dehydrogenase (NADP+): STP_0595.
  L-Glutamate => L-Glutamine. ATP + L-Glutamate + Ammonia <=> ADP + Orthophosphate + L-Glutamine (R00253, EC 6.3.1.2). Catalysed by glutamine synthetase: glnA (STP_1657).
  L-Glutamine => Ammonia + L-Glutamate. L-Glutamine + H2O <=> L-Glutamate + Ammonia (R00256, EC 6.3.5.5). Catalysed by carbamoyl-phosphate synthase large subunit: carB (STP_0565); carbamoyl-phosphate synthase small subunit: carA (STP_0564).
  L-Glutamine => Carbamoyl phosphate. 2 ATP + L-Glutamine + HCO3- + H2O <=> 2 ADP + Orthophosphate + L-Glutamate + Carbamoyl phosphate (R00575, EC 6.3.5.5). Catalysed by carbamoyl-phosphate synthase large subunit: carB; carbamoyl-phosphate synthase small subunit: carA.
  L-Glutamine => D-Glucosamine 6-phosphate. L-Glutamine + D-Fructose 6-phosphate <=> L-Glutamate + D-Glucosamine 6-phosphate (R00768, EC 2.6.1.16). Catalysed by glutamine---fructose-6-phosphate transaminase (isomerizing): glmS (STP_0830).
  L-Glutamine => 5-Phosphoribosylamine. 5-Phosphoribosylamine + Diphosphate + L-Glutamate <=> L-Glutamine + 5-Phospho-alpha-D-ribose 1-diphosphate + H2O (R01072, EC 2.4.2.14). Catalysed by amidophosphoribosyltransferase: purF (STP_0026).
  L-Alanine <=> Pyruvate. L-Alanine + 2-Oxoglutarate <=> Pyruvate + L-Glutamate (R00258, EC 2.6.1.2). Catalysed by alanine-synthesizing transaminase: STP_0174.
  Pyruvate => L-Alanine. L-Alanine + NAD+ + H2O <=> Pyruvate + Ammonia + NADH + H+ (R00396, EC 1.4.1.1). Catalysed by alanine dehydrogenase: STP_0990.
  L-Aspartate => L-Asparagine. ATP + L-Aspartate + Ammonia <=> AMP + Diphosphate + L-Asparagine (R00483, EC 6.3.1.1). Catalysed by aspartate--ammonia ligase: STP_1151.
  L-Asparagine => L-Aspartate. L-Asparagine + H2O <=> L-Aspartate + Ammonia (R00485, EC 3.5.1.1). Catalysed by L-asparaginase: asnB (STP_0171).
  L-Asparagine => 2-Oxosuccinamate. L-Asparagine + 2-Oxo acid <=> 2-Oxosuccinamate + L-Amino acid (R01346, EC 2.6.1.14). Catalysed by asparagine---oxo-acid transaminase: aspC (STP_0430).
  L-Aspartate => N6-(1,2-Dicarboxyethyl)-AMP. GTP + IMP + L-Aspartate <=> GDP + Orthophosphate + N6-(1,2-Dicarboxyethyl)-AMP (R01135, EC 6.3.4.4). Catalysed by adenylosuccinate synthase: purA (STP_1563).
  N6-(1,2-Dicarboxyethyl)-AMP => Fumarate. N6-(1,2-Dicarboxyethyl)-AMP <=> Fumarate + AMP (R01083, EC 4.3.2.2). Catalysed by adenylosuccinate lyase: purB (STP_0035).
  L-Aspartate => N-Carbamoyl-L-aspartate. Carbamoyl phosphate + L-Aspartate <=> Orthophosphate + N-Carbamoyl-L-aspartate (R01397, EC 2.1.3.2). Catalysed by aspartate carbamoyltransferase catalytic subunit: pyrB (STP_0563).
  L-Aspartate => N-(L-Arginino)succinate. ATP + L-Citrulline + L-Aspartate <=> AMP + Diphosphate + N-(L-Arginino)succinate (R01954, EC 6.3.4.5). Catalysed by argininosuccinate synthase: argG (STP_1693).
  N-(L-Arginino)succinate => Fumarate. N-(L-Arginino)succinate <=> Fumarate + L-Arginine (R01086, EC 4.3.2.1). Catalysed by argininosuccinate lyase: argH (STP_1692).

Compounds on the reference map, across all species
Ammonia; Pyruvate; L-Glutamate; 2-Oxoglutarate; Oxaloacetate; L-Alanine; Succinate; L-Aspartate; L-Glutamine; Fumarate; L-Asparagine; Citrate; Carbamoyl phosphate; Succinate semialdehyde; 4-Aminobutanoate; D-Glucosamine 6-phosphate; D-Aspartate; N-Carbamoyl-L-aspartate; 2-Oxoglutaramate; N-Acetyl-L-aspartate; 2-Oxosuccinamate; 5-Phosphoribosylamine; N-(L-Arginino)succinate; N6-(1,2-Dicarboxyethyl)-AMP; (S)-1-Pyrroline-5-carboxylate; N-Acetylaspartylglutamate; beta-Citryl-L-glutamate; N-Acetylaspartylglutamylglutamate

Related pathways
  Glycolysis / Gluconeogenesis; Citrate cycle (TCA cycle); Arginine biosynthesis; Purine metabolism; Pyrimidine metabolism; Glycine, serine and threonine metabolism; Monobactam biosynthesis; Lysine biosynthesis; Arginine and proline metabolism; Histidine metabolism; Cyanoamino acid metabolism; D-Amino acid metabolism; Glutathione metabolism; Amino sugar and nucleotide sugar metabolism; Pyruvate metabolism; Glyoxylate and dicarboxylate metabolism; Butanoate metabolism; C5-Branched dibasic acid metabolism; Nicotinate and nicotinamide metabolism; Pantothenate and CoA biosynthesis; Nitrogen metabolism
